# Protein translocation > endoplasmic reticulum > co-translational insertion system > SRP (signal recognition particle) complex > component SRP14

Organism: Chlamydomonas reinhardtii
Source: MapMan bin assignment (PLAZA 5.0)

Genes assigned to this bin (1):
- CHLRE_01g031200v5 (uncharacterized protein)

Identifier: 23.3.1.1.4
Parent bin: Protein translocation > endoplasmic reticulum > co-translational insertion system > SRP (signal recognition particle) complex
